# Rap1 signaling pathway - Perognathus longimembris pacificus (Pacific pocket mouse)
KEGG pathway plop04015
Organism: Perognathus longimembris pacificus (Pacific pocket mouse) (Eukaryotes > Animals > Mammals > Rodents)
The steps and any description are KEGG's general ones. This genome's genes are matched to them by orthology.
Class: Environmental Information Processing > Signal transduction

Interactions and regulation (reference wiring, genes placed by orthology)
Drd2/Cnr1 activates Gnai2 group (Gnai2, Gnai1, Gnai3, Gnao1).
Calcium cation binds Calml4 group (Calml4, Calml6, Calm2, Calm1, Calm3, 125341302 [CALM], 125343731 [CALM], 125344942 [CALM], 125353096 [CALM], 125367238 [CALM]).
Calml4 group activates Adcy1 group (Adcy1, Adcy2, Adcy3, Adcy4, Adcy5, Adcy6, Adcy7, Adcy8, Adcy9, 125345042 [ADCY4]).
Adcy1 group activates 3',5'-Cyclic AMP.
3',5'-Cyclic AMP activates Rapgef3/Rapgef4.
Rapgef3/Rapgef4 activates Rap1a/Rap1b/125345750 [RAP1B].
Rapgef5 activates Rap1a/Rap1b/125345750 [RAP1B].
GDP binds Rap1a/Rap1b/125345750 [RAP1B].
Dock4 activates Rap1a/Rap1b/125345750 [RAP1B].
Rap1gap activates Rap1a/Rap1b/125345750 [RAP1B].
Rap1a/Rap1b/125345750 [RAP1B] activates Apbb1ip, Arap3, the complex of Src + Farp2, the complex of Vav1 group (Vav1, Vav3, 125350896 [VAV], 125353297 [VAV]) + Tiam1, Afdn, Krit1, Rgs14, Rassf5, Prkd3/Prkd1/Prkd2, Braf, Map2k3/Map2k6, Pik3cb group (Pik3cb, Pik3ca, Pik3cd, Pik3r2, Pik3r3, Pik3r1) and Plce1.
Rap1a/Rap1b/125345750 [RAP1B] inhibits Id1 and Ralgds group (Ralgds, 125344534 [RALGDS], 125344567 [RALGDS], 125344605 [RALGDS], 125352435 [RALGDS], 125352446 [RALGDS], 125352469 [RALGDS], 125364257 [RALGDS]).
Ralgds group activates Rala/Ralb/125339312 [RALB] and Rac1 group (Rac1, Rac2, Rac3, 125343037 [RAC1]).
Id1 inhibits Thbs1.
Arap3 activates Rhoa/125347858 [RHOA]/125367464 [RHOA].
Rhoa/125347858 [RHOA]/125367464 [RHOA] activates Actb group (Actb, Actg1, 125338676 [ACTB_G1], 125339041 [ACTB_G1], 125350357 [ACTB_G1], 125353241 [ACTB_G1]).
Apbb1ip activates Tln1/Tln2, Pfn3 group (Pfn3, Pfn2, Pfn4, Pfn1, 125343091 [PFN]) and Vasp/Enah/Evl.
Tln1/Tln2 activates Itga2b/Itgb3.
Vasp/Enah/Evl activates Actb group.
Pfn3 group activates Actb group.
The complex of Src + Farp2 activates Cdc42/125345861 [CDC42].
Cdc42/125345861 [CDC42] activates Actb group and the complex of Prkcz/Prkci + Pard6b/Pard6a/Pard6g + Pard3.
Rassf5 activates Itgal group (Itgal, Itgb2, Itgb1, 125340317 [ITGAM], 125345006 [ITGB2], 125351175 [ITGB2]).
Rgs14 activates Itgal group.
Krit1 activates Ctnnb1.
Ctnnb1 activates Cdh1.
Afdn activates Ctnnd1.
Afdn inhibits Sipa1.
Sipa1 activates Rap1a/Rap1b/125345750 [RAP1B].
Ctnnd1 activates Cdh1.
The complex of Vav1 group + Tiam1 activates Rac1 group.
Rac1 group activates the complex of Prkcz/Prkci + Pard6b/Pard6a/Pard6g + Pard3.
Pik3cb group activates Akt2 group (Akt2, Akt3, Akt1, 125363440 [AKT]).
Map2k3/Map2k6 activates Mapk13 group (Mapk13, Mapk14, Mapk11, Mapk12).
Braf activates Map2k1/Map2k2.
Map2k1/Map2k2 activates Mapk3/Mapk1 by phosphorylation.
Prkd3/Prkd1/Prkd2 activates Itgal group.
F2r group (F2r, F2rl3, P2ry1, Fpr1, Lpar1, Lpar2, Lpar3, Lpar4, Adora2a, Adora2b) activates 125352423 [GNAS]/125353923 [GNAS] and Gnaq.
Gnaq activates Plcb2 group (Plcb2, Plcb4, Plcb1, Plcb3).
Plcb2 group activates Diacylglycerol and Calcium cation.
Calcium cation activates Rasgrp2.
Rasgrp2 activates Rap1a/Rap1b/125345750 [RAP1B].
Diacylglycerol activates Rasgrp3.
Rasgrp3 activates Rap1a/Rap1b/125345750 [RAP1B].
125352423 [GNAS]/125353923 [GNAS] activates Adcy1 group.
Sipa1l1 activates Rap1a/Rap1b/125345750 [RAP1B].
Sipa1l2 activates Rap1a/Rap1b/125345750 [RAP1B].
Egf group (Egf, Fgf1, Fgf2, Fgf17, Fgf20, Fgf7, Fgf18, Fgf8, Fgf16, Fgf9, Fgf22, Fgf4, Fgf3, Fgf5, Fgf10, Fgf19, Fgf21, Ngf, Igf1, Pdgfa, Pdgfb, Pdgfd, Pdgfc, Csf1, Kitlg, Vegfa, Vegfb, Pgf, Vegfc, Vegfd, Hgf, Angpt1, Angpt2, Angpt4, Efna5, Efna2, Efna3, Efna4, Efna1, 125353688 [FGF]) activates Egfr group (Egfr, Fgfr1, Fgfr2, Fgfr3, Fgfr4, Ngfr, Insr, Igf1r, Pdgfra, Pdgfrb, Csf1r, Kit, Flt1, Flt4, Kdr, Met, Tek, Epha2, 125345313 [FGFR2], 125344151 [FLT1]).
Egfr group activates Plcb2 group and Crkl/Crk.
Crkl/Crk activates Rapgef1.
Rapgef1 activates Rap1a/Rap1b/125345750 [RAP1B].
Cdh1 activates Rapgef1.
Bcar1 activates Crkl/Crk.
Ctnnb1 activates Magi1/Magi2/Magi3.
Magi1/Magi2/Magi3 activates Rapgef2/Rapgef6.
Rapgef2/Rapgef6 activates Rap1a/Rap1b/125345750 [RAP1B].
Lat activates the complex of Lcp2 + Fyb1 + Skap1.
Plcg1 activates Diacylglycerol and Calcium cation.
Diacylglycerol activates Prkca/Prkcb/Prkcg.
Prkca/Prkcb/Prkcg activates Prkd3/Prkd1/Prkd2.
Prkd3/Prkd1/Prkd2 activates Rap1a/Rap1b/125345750 [RAP1B].
The complex of Lcp2 + Skap1 activates Rap1a/Rap1b/125345750 [RAP1B].
GTP binds Rap1a/Rap1b/125345750 [RAP1B].
Hras group (Hras, Kras, Nras, Rras) activates Braf, Raf1 and Plce1.
Hras group binds GTP.
Raf1 activates Map2k1/Map2k2.

Genes
Pik3cb (125342393): phosphatidylinositol 4,5-bisphosphate 3-kinase catalytic subunit beta isoform [K00922; EC 2.7.1.153]
Pik3ca (125351954): phosphatidylinositol 4,5-bisphosphate 3-kinase catalytic subunit alpha isoform [K00922; EC 2.7.1.153]
Pik3cd (125354550): LOW QUALITY PROTEIN: phosphatidylinositol 4,5-bisphosphate 3-kinase catalytic subunit delta isoform [K00922; EC 2.7.1.153]
Plcg1 (125353663): 1-phosphatidylinositol 4,5-bisphosphate phosphodiesterase gamma-1 isoform X1 [K01116; EC 3.1.4.11]
Ctnnb1 (125342497): catenin beta-1 [K02105]
Calml4 (125338749): calmodulin-like protein 4 isoform X1 [K02183]
125341302: calmodulin-alpha-like [K02183]
125343731: calmodulin-like [K02183]
125344942: calmodulin-alpha-like [K02183]
125353096: calmodulin-1-like [K02183]
Calml6 (125354420): LOW QUALITY PROTEIN: calmodulin-like protein 6 [K02183]
Calm2 (125356469): calmodulin-2 [K02183]
Calm1 (125363070): calmodulin-1 [K02183]
125367238: calmodulin-4-like [K02183]
Calm3 (125368360): calmodulin-3 [K02183]
Ngf (125355459): beta-nerve growth factor isoform X1 [K02582]
Ngfr (125365936): tumor necrosis factor receptor superfamily member 16 [K02583]
Pik3r2 (125348916): phosphatidylinositol 3-kinase regulatory subunit beta [K02649]
Pik3r3 (125355095): phosphatidylinositol 3-kinase regulatory subunit gamma [K02649]
Pik3r1 (125367817): phosphatidylinositol 3-kinase regulatory subunit alpha isoform X1 [K02649]
Prkca (125366443): LOW QUALITY PROTEIN: protein kinase C alpha type [K02677; EC 2.7.11.13]
Hras (125362333): GTPase HRas isoform X1 [K02833]
F2r (125367653): proteinase-activated receptor 1 [K03914]
Drd2 (125348042): D(2) dopamine receptor isoform X1 [K04145]
Fpr1 (125339062): fMet-Leu-Phe receptor [K04172]
F2rl3 (125348979): proteinase-activated receptor 4 [K04236]
Pard3 (125367288): partitioning defective 3 homolog isoform X1 [K04237]
Adora2a (125349407): adenosine receptor A2a [K04266]
Adora2b (125366199): adenosine receptor A2b [K04267]
P2ry1 (125351352): P2Y purinoceptor 1 [K04270]
Lpar4 (125343970): lysophosphatidic acid receptor 4 [K04275]
Cnr1 (125357142): cannabinoid receptor 1 [K04277]
Lpar1 (125346394): lysophosphatidic acid receptor 1 [K04289]
Lpar2 (125347962): lysophosphatidic acid receptor 2 [K04291]
Lpar3 (125355349): lysophosphatidic acid receptor 3 isoform X1 [K04294]
Rapgef4 (125350552): LOW QUALITY PROTEIN: rap guanine nucleotide exchange factor 4 [K04351]
Rap1a (125355399): ras-related protein Rap-1A isoform X1 [K04353]
Egf (125341585): pro-epidermal growth factor isoform X1 [K04357]
Fgf17 (125339311): fibroblast growth factor 17 isoform X1 [K04358]
Fgf20 (125339607): fibroblast growth factor 20 [K04358]
Fgf7 (125340912): fibroblast growth factor 7 [K04358]
Fgf18 (125341935): fibroblast growth factor 18 [K04358]
Fgf8 (125342829): fibroblast growth factor 8 isoform X1 [K04358]
Fgf16 (125343498): fibroblast growth factor 16 [K04358]
Fgf9 (125348427): fibroblast growth factor 9 [K04358]
Fgf22 (125348544): fibroblast growth factor 22 isoform X1 [K04358]
125353688: fibroblast growth factor [K04358]
Fgf4 (125361340): fibroblast growth factor 4 [K04358]
Fgf3 (125362639): fibroblast growth factor 3 [K04358]
Fgf5 (125364746): fibroblast growth factor 5 [K04358]
Fgf10 (125367755): fibroblast growth factor 10 [K04358]
Pdgfa (125339510): platelet-derived growth factor subunit A isoform X1 [K04359]
Egfr (125346757): epidermal growth factor receptor isoform X1 [K04361; EC 2.7.10.1]
Fgfr1 (125339698): fibroblast growth factor receptor 1 isoform X1 [K04362; EC 2.7.10.1]
Pdgfra (125364960): platelet-derived growth factor receptor alpha [K04363; EC 2.7.10.1]
Braf (125347225): serine/threonine-protein kinase B-raf isoform X1 [K04365; EC 2.7.11.1]
Raf1 (125358819): RAF proto-oncogene serine/threonine-protein kinase isoform X1 [K04366; EC 2.7.11.1]
Map2k1 (125340362): dual specificity mitogen-activated protein kinase kinase 1 [K04368; EC 2.7.12.2]
Map2k2 (125348606): dual specificity mitogen-activated protein kinase kinase 2 [K04369; EC 2.7.12.2]
Mapk3 (125340801): mitogen-activated protein kinase 3 [K04371; EC 2.7.11.24]
Mapk1 (125349325): mitogen-activated protein kinase 1 [K04371; EC 2.7.11.24]
125343037: LOW QUALITY PROTEIN: ras-related C3 botulinum toxin substrate 1-like [K04392]
Rac1 (125366701): ras-related C3 botulinum toxin substrate 1 isoform X1 [K04392]
125345861: cell division control protein 42 homolog [K04393]
Cdc42 (125354689): cell division control protein 42 homolog [K04393]
Map2k3 (125366093): dual specificity mitogen-activated protein kinase kinase 3 [K04432; EC 2.7.12.2]
Map2k6 (125365364): dual specificity mitogen-activated protein kinase kinase 6 isoform X1 [K04433; EC 2.7.12.2]
Crkl (125349344): crk-like protein [K04438]
Crk (125365521): adapter molecule crk isoform X1 [K04438]
Mapk13 (125352181): mitogen-activated protein kinase 13 [K04441; EC 2.7.11.24]
Mapk14 (125352654): mitogen-activated protein kinase 14 isoform X1 [K04441; EC 2.7.11.24]
Mapk11 (125356681): LOW QUALITY PROTEIN: mitogen-activated protein kinase 11 [K04441; EC 2.7.11.24]
Mapk12 (125357039): mitogen-activated protein kinase 12 isoform X1 [K04441; EC 2.7.11.24]
Akt2 (125338979): RAC-beta serine/threonine-protein kinase [K04456; EC 2.7.11.1]
Akt3 (125359645): RAC-gamma serine/threonine-protein kinase isoform X1 [K04456; EC 2.7.11.1]
125363440: RAC serine/threonine-protein kinase [K04456; EC 2.7.11.1]
Akt1 (125363452): RAC-alpha serine/threonine-protein kinase [K04456; EC 2.7.11.1]
Rhoa (125342586): transforming protein RhoA [K04513]
125347858: transforming protein RhoA-like [K04513]
125367464: transforming protein RhoA-like [K04513]
Insr (125348697): insulin receptor isoform X1 [K04527; EC 2.7.10.1]
Gnao1 (125358438): guanine nucleotide-binding protein G(o) subunit alpha isoform X1 [K04534]
Gnai2 (125342659): guanine nucleotide-binding protein G(i) subunit alpha-2 [K04630]
Gnai1 (125346949): guanine nucleotide-binding protein G(i) subunit alpha-1 [K04630]
Gnai3 (125363844): guanine nucleotide-binding protein G(i) subunit alpha-3 [K04630]
125352423: neuroendocrine secretory protein 55-like [K04632]
125353923: guanine nucleotide-binding protein G(s) subunit alpha isoforms XLas isoform X1 [K04632]
Gnaq (125340416): guanine nucleotide-binding protein G(q) subunit alpha [K04634]
Id1 (125353352): DNA-binding protein inhibitor ID-1 [K04680]
Igf1r (125368530): insulin-like growth factor 1 receptor isoform X1 [K05087; EC 2.7.10.1]
Pdgfrb (125339985): platelet-derived growth factor receptor beta [K05089; EC 2.7.10.1]
Csf1r (125340058): macrophage colony-stimulating factor 1 receptor [K05090; EC 2.7.10.1]
Kit (125364419): mast/stem cell growth factor receptor Kit isoform X1 [K05091; EC 2.7.10.1]
125345313: fibroblast growth factor receptor 2 [K05093; EC 2.7.10.1]
Fgfr2 (125345984): fibroblast growth factor receptor 2 isoform X1 [K05093; EC 2.7.10.1]
Fgfr3 (125364429): fibroblast growth factor receptor 3 isoform X1 [K05094; EC 2.7.10.1]
Fgfr4 (125341968): fibroblast growth factor receptor 4 isoform X1 [K05095; EC 2.7.10.1]
125344151: FMS-like tyrosine kinase 1 [K05096; EC 2.7.10.1]
Flt1 (125348386): vascular endothelial growth factor receptor 1 isoform X1 [K05096; EC 2.7.10.1]
Flt4 (125342051): vascular endothelial growth factor receptor 3 isoform X1 [K05097; EC 2.7.10.1]
Kdr (125364405): vascular endothelial growth factor receptor 2 isoform X1 [K05098; EC 2.7.10.1]
Met (125347055): hepatocyte growth factor receptor isoform X1 [K05099; EC 2.7.10.1]
Epha2 (125354623): LOW QUALITY PROTEIN: ephrin type-A receptor 2 [K05103; EC 2.7.10.1]
Tek (125361448): angiopoietin-1 receptor isoform X1 [K05121; EC 2.7.10.1]
Grin1 (125356476): glutamate receptor ionotropic, NMDA 1 isoform X1 [K05208]
Grin2a (125340649): glutamate receptor ionotropic, NMDA 2A [K05209]
Grin2b (125342738): glutamate receptor ionotropic, NMDA 2B [K05210]
Vegfa (125352543): LOW QUALITY PROTEIN: vascular endothelial growth factor A [K05448]
Vegfc (125339553): vascular endothelial growth factor C [K05449]
Vegfd (125343391): vascular endothelial growth factor D [K05449]
Pdgfd (125349532): platelet-derived growth factor D isoform X1 [K05450]
Pdgfc (125364930): platelet-derived growth factor C isoform X1 [K05450]
Csf1 (125355432): macrophage colony-stimulating factor 1 isoform X1 [K05453]
Igf1 (125359379): insulin-like growth factor I isoform X1 [K05459]
Hgf (125346953): hepatocyte growth factor isoform X1 [K05460]
Kitlg (125360533): kit ligand isoform X1 [K05461]
Efna5 (125339978): ephrin-A5 isoform X1 [K05462]
Efna2 (125347918): ephrin-A2 isoform X1 [K05462]
Efna3 (125358982): ephrin-A3 isoform X1 [K05462]
Efna4 (125358984): ephrin-A4 [K05462]
Efna1 (125358985): ephrin-A1 [K05462]
Angpt1 (125360970): angiopoietin-1 isoform X1 [K05465]
Angpt2 (125339236): angiopoietin-2 isoform X1 [K05466]
Angpt4 (125353338): angiopoietin-4 isoform X1 [K05467]
Magi2 (125346944): membrane-associated guanylate kinase, WW and PDZ domain-containing protein 2 isoform X1 [K05629]
Magi1 (125358725): membrane-associated guanylate kinase, WW and PDZ domain-containing protein 1 isoform X1 [K05631]
Cdh1 (125358251): LOW QUALITY PROTEIN: cadherin-1 [K05689]
Ctnnd1 (125361482): catenin (cadherin-associated protein), delta 1 [K05690]
125338676: actin, cytoplasmic 1-like [K05692]
Actb (125338866): actin, cytoplasmic 1 [K05692]
125339041: actin, cytoplasmic 1-like [K05692]
125350357: actin, cytoplasmic 2-like isoform X1 [K05692]
125353241: actin, cytoplasmic 2-like [K05692]
Actg1 (125366560): actin, cytoplasmic 2 [K05692]
Afdn (125357493): afadin [K05702]
Src (125353459): proto-oncogene tyrosine-protein kinase Src [K05704; EC 2.7.10.2]
Itgal (125341191): integrin alpha-L [K05718]
Itgb1 (125366727): integrin beta-1 [K05719]
Bcar1 (125358177): LOW QUALITY PROTEIN: breast cancer anti-estrogen resistance protein 1 [K05726]
Vav1 (125348550): LOW QUALITY PROTEIN: proto-oncogene vav [K05730]
125350896: guanine nucleotide exchange factor VAV [K05730]
125353297: guanine nucleotide exchange factor VAV [K05730]
Vav3 (125364118): guanine nucleotide exchange factor VAV3 isoform X1 [K05730]
Tiam1 (125351520): T-lymphoma invasion and metastasis-inducing protein 1 [K05731]
Enah (125359711): enabled [K05746]
Pfn3 (125341774): profilin-3 [K05759]
Pfn2 (125342639): profilin-2 isoform X1 [K05759]
125343091: profilin-1-like [K05759]
Pfn4 (125356689): profilin-4 [K05759]
Pfn1 (125365640): profilin-1 [K05759]
Plcb2 (125340765): 1-phosphatidylinositol 4,5-bisphosphate phosphodiesterase beta-2 isoform X1 [K05858; EC 3.1.4.11]
Plcb4 (125353265): 1-phosphatidylinositol 4,5-bisphosphate phosphodiesterase beta-4 isoform X1 [K05858; EC 3.1.4.11]
Plcb1 (125353267): 1-phosphatidylinositol 4,5-bisphosphate phosphodiesterase beta-1 isoform X1 [K05858; EC 3.1.4.11]
Plcb3 (125362680): 1-phosphatidylinositol 4,5-bisphosphate phosphodiesterase beta-3 isoform X1 [K05858; EC 3.1.4.11]
Plce1 (125346260): 1-phosphatidylinositol 4,5-bisphosphate phosphodiesterase epsilon-1 isoform X1 [K05860; EC 3.1.4.11]
Prkci (125351989): protein kinase C iota type isoform X1 [K06069; EC 2.7.11.13]
Prkd3 (125356555): protein kinase D [K06070; EC 2.7.11.13]
Prkd1 (125363381): protein kinase D [K06070; EC 2.7.11.13]
Prkd2 (125368508): protein kinase D [K06070; EC 2.7.11.13]
Farp2 (125350117): FERM, RhoGEF and pleckstrin domain protein 2 [K06082]
Pard6b (125353886): partitioning defective 6 homolog beta [K06093]
Pard6a (125358289): partitioning defective 6 homolog alpha [K06093]
Pard6g (125363895): partitioning defective 6 homolog gamma isoform X1 [K06093]
Magi3 (125363879): membrane-associated guanylate kinase-related [K06112]
Tln1 (125339566): talin-1 isoform X1 [K06271]
Tln2 (125340800): talin-2 [K06271]
Vasp (125338555): vasodilator-stimulated phosphoprotein isoform X1 [K06274]
Rapgef1 (125350572): rap guanine nucleotide exchange factor 1 [K06277]
125340317: integrin alpha-M-like [K06461]
125345006: integrin beta-2-like [K06464]
125351175: LOW QUALITY PROTEIN: integrin beta-2-like [K06464]
Itgb2 (125351390): integrin beta-2 isoform X1 [K06464]
Itga2b (125365988): integrin alpha-IIb isoform X1 [K06476]
Itgb3 (125366291): integrin beta-3 [K06493]
Lcp2 (125342037): lymphocyte cytosolic protein 2 [K07361]
Lat (125340491): linker for activation of T cells family member 1 [K07362]
Kras (125342925): GTPase KRas isoform X1 [K07827]
Nras (125355453): GTPase NRas [K07828]
Rras (125338815): ras-related protein R-Ras isoform X1 [K07829]
Rala (125346686): ras-related protein Ral-A [K07834]
125339312: ras-related protein Ral-B-like [K07835]
Ralb (125368361): ras-related protein Ral-B [K07835]
125345750: ras-related protein Rap-1b-like [K07836]
Rap1b (125361483): ras-related protein Rap-1b [K07836]
Rac2 (125353732): ras-related C3 botulinum toxin substrate 2 [K07860]
Rac3 (125365137): ras-related C3 botulinum toxin substrate 3 isoform X1 [K07861]
Sipa1 (125361880): signal-induced proliferation-associated gene 1 [K08013]
Rapgef3 (125365569): rap guanine nucleotide exchange factor 3 [K08014]
Rassf5 (125359470): Ras association domain-containing protein 5 [K08015]
Rapgef2 (125364642): rap guanine nucleotide exchange factor 2 isoform X1 [K08018]
Rapgef5 (125346829): Rap guanine nucleotide exchange factor 5 [K08019]
Rapgef6 (125341885): Rap guanine nucleotide exchange factor 6 [K08020]
Adcy1 (125345732): adenylate cyclase type 1 [K08041; EC 4.6.1.1]
Adcy2 (125367715): adenylate cyclase type 2 [K08042; EC 4.6.1.1]
Adcy3 (125356676): adenylate cyclase type 3 isoform X1 [K08043; EC 4.6.1.1]
125345042: adenylate cyclase 4 [K08044; EC 4.6.1.1]
Adcy4 (125363469): LOW QUALITY PROTEIN: adenylate cyclase type 4 [K08044; EC 4.6.1.1]
Adcy5 (125351778): adenylate cyclase type 5 [K08045; EC 4.6.1.1]
Adcy6 (125365347): adenylate cyclase type 6 isoform X1 [K08046; EC 4.6.1.1]
Adcy7 (125358478): adenylate cyclase type 7 isoform X1 [K08047; EC 4.6.1.1]
Adcy8 (125360503): adenylate cyclase type 8 isoform X1 [K08048; EC 4.6.1.1]
Adcy9 (125340976): adenylate cyclase type 9 isoform X1 [K08049; EC 4.6.1.1]
125344534: ral guanine nucleotide dissociation stimulator-like [K08732]
125344567: ral guanine nucleotide dissociation stimulator-like [K08732]
125344605: ral guanine nucleotide dissociation stimulator-like [K08732]
Ralgds (125350781): ral guanine nucleotide dissociation stimulator isoform X1 [K08732]
125352435: LOW QUALITY PROTEIN: ral guanine nucleotide dissociation stimulator-like [K08732]
125352446: LOW QUALITY PROTEIN: ral guanine nucleotide dissociation stimulator-like [K08732]
125352469: LOW QUALITY PROTEIN: ral guanine nucleotide dissociation stimulator-like [K08732]
125364257: LOW QUALITY PROTEIN: ral guanine nucleotide dissociation stimulator-like [K08732]
Rasgrp2 (125362619): LOW QUALITY PROTEIN: RAS guanyl-releasing protein 2 [K12361]
Rasgrp3 (125356569): ras guanyl-releasing protein 3 isoform X1 [K12362]
Arap3 (125339770): arf-GAP with Rho-GAP domain, ANK repeat and PH domain-containing protein 3 isoform X1 [K12490]
Thbs1 (125340576): thrombospondin-1 isoform X1 [K16857]
Vegfb (125361173): vascular endothelial growth factor B isoform X1 [K16858]
Pgf (125363322): placenta growth factor isoform X1 [K16859]
Pdgfb (125358224): platelet-derived growth factor subunit B [K17386]
Dock4 (125346866): dedicator of cytokinesis protein 4 isoform X1 [K17697]
Fyb1 (125367462): FYN binding protein [K17698]
Skap1 (125365144): src kinase associated phosphoprotein 1 [K17699]
Rap1gap (125354684): RAP1 GTPase activating protein 1 [K17700]
Sipa1l1 (125363289): signal-induced proliferation-associated 1 like protein 1 [K17701]
Sipa1l2 (125366705): signal-induced proliferation-associated 1 like protein 2 [K17702]
Sipa1l3 (125338836): signal-induced proliferation-associated 1 like protein 3 [K17703]
Apbb1ip (125366884): amyloid beta A4 precursor protein-binding family B member 1-interacting protein [K17704]
Krit1 (125346996): Krev interaction trapped protein 1 [K17705]
Rgs14 (125341974): regulator of G-protein signaling 14 [K17706]
Fgf1 (125339912): fibroblast growth factor 1 [K18496]
Fgf2 (125341650): fibroblast growth factor 2 [K18497]
Prkcz (125354478): protein kinase C zeta type [K18952; EC 2.7.11.13]
Prkcb (125340531): protein kinase C beta type isoform X1 [K19662; EC 2.7.11.13]
Prkcg (125338673): protein kinase C gamma type [K19663; EC 2.7.11.13]
Fgf21 (125338869): fibroblast growth factor 21 [K22429]
Fgf19 (125362638): fibroblast growth factor 19 [K22603]
Evl (125362981): Ena/VASP-like protein [K23487]
